Target: MRM3
Organism: Homo sapiens
Evidence: text mining, prediction, high-throughput screens or automatic expansion of pathway diagrams; not curated as such by hand
Identifier: Q9HC36
Protein name: rRNA methyltransferase 3, mitochondrial

Text-mined or predicted regulation:
Transcription factors without a cited paper, each regulates transcription of MRM3: FOXP1, SOX2 [PAZAR, DoRothEA confidence D]; YY1 [ENCODE-proximal]